Organism: Amphibacillus marinus. Proteins placed by automatic annotation (unreviewed entries).

Other members. Genes: SAMN04488134_10858 (A0A1H8Q6C2)

Pathway: sucrose metabolism (glycan biosynthesis) in Amphibacillus marinus.
